Regulon: Potri.012G007500 targets
Species: Populus trichocarpa
Database: PlantRegMap
Method: promoter motif matches that lie in conserved elements or pass the FunTFBS conservation filter

Targets with a functional binding site (FunTFBS) (11):
Potri.001G155000, Potri.013G151300, Potri.001G058500, Potri.010G220300, Potri.009G073600, Potri.007G077600, Potri.001G336200, Potri.006G066200, Potri.004G037900, Potri.010G184700, Potri.007G007100

Targets with a motif in a conserved element (77):
Potri.003G042300, Potri.001G039000, Potri.011G107000, Potri.013G016500, Potri.009G010500, Potri.008G172500, Potri.005G000900, Potri.006G271000, Potri.010G218200, Potri.013G062700, Potri.016G107300, Potri.008G025700, Potri.T141500, Potri.017G008900, Potri.018G015800, Potri.003G028400, Potri.001G055100, Potri.017G000900, Potri.001G079200, Potri.017G008100, Potri.013G057400, Potri.001G217300, Potri.T008700, Potri.019G053900, Potri.013G036300,
Potri.011G006400, Potri.016G050500, Potri.008G062800, Potri.007G099200, Potri.009G017800, Potri.016G099000, Potri.010G036600, Potri.016G139100, Potri.001G217400, Potri.009G040300, Potri.001G354500, Potri.003G214200, Potri.017G116800, Potri.016G109300, Potri.002G004000, Potri.019G067700, Potri.001G191800, Potri.006G223100, Potri.002G151300, Potri.007G006900, Potri.008G035100, Potri.001G002200, Potri.010G199600, Potri.008G083700, Potri.005G250800,
Potri.014G182900, Potri.017G086600, Potri.T151600, Potri.001G064700, Potri.011G107100, Potri.004G081000, Potri.001G140100, Potri.017G064600, Potri.006G024400, Potri.004G050200, Potri.003G106900, Potri.014G133600, Potri.001G416800, Potri.005G225300, Potri.011G047500, Potri.003G013800, Potri.006G168700, Potri.014G040100, Potri.001G106100, Potri.016G043200, Potri.013G141700, Potri.006G244500, Potri.010G187900, Potri.016G052000, Potri.015G138900,
Potri.008G069400, Potri.T082800
